Organism: Oncorhynchus mykiss. Proteins placed by automatic annotation (unreviewed entries).

Member: molybdopterin synthase sulfurtransferase (EC 2.8.1.11); molybdopterin-synthase adenylyltransferase (EC 2.7.7.80). Genes: MOCS3 (A0A8C7TB90)
  [molybdopterin-synthase sulfur-carrier protein]-C-terminal Gly-Gly-AMP + S-sulfanyl-L-cysteinyl-[cysteine desulfurase] + AH2 = [molybdopterin-synthase sulfur-carrier protein]-C-terminal-Gly-aminoethanethioate + L-cysteinyl-[cysteine desulfurase] + A + AMP + 2 H(+) [RHEA:48612]
  [molybdopterin-synthase sulfur-carrier protein]-C-terminal Gly-Gly + ATP + H(+) = [molybdopterin-synthase sulfur-carrier protein]-C-terminal Gly-Gly-AMP + diphosphate [RHEA:43616]
Member: tRNA carboxymethyluridine synthase (EC 2.3.1.311). Genes: elp3 (A0A8C7S6V7)
  uridine(34) in tRNA + acetyl-CoA + S-adenosyl-L-methionine + H2O = 5-(carboxymethyl)uridine(34) in tRNA + 5'-deoxyadenosine + L-methionine + CoA + 2 H(+) [RHEA:61020]
Other members. Genes: ENSOMYG00000006696.2 (A0A8C7NX12), elp6 (A0A8C7P7R4), elp2 (A0A8C7PMU7), CTU2 (A0A8C7QTX2), elp5 (A0A8C7SFU3), ENSOMYG00000043556.2 (A0A8C7U9S9), ENSOMYG00000041838.2 (A0A8C7UBP6), CTU1 (A0A8C7UQT8), ENSOMYG00000017481.2 (A0A8C7VMY3), ENSOMYG00000021230.2 (A0A8C7VS66), URM1 (A0A8C7VZR7), LOC110506941 (A0A8C7W7J7)

Pathway: 5-methoxycarbonylmethyl-2-thiouridine-tRNA biosynthesis (trna modification) in Oncorhynchus mykiss.
